Organism: Caproicibacterium amylolyticum LBM18003, genome GCF_014467055.1 (Clostridia); 8 of 10 orthologous groups of one pathway present.

- ThrA, Homoserine dehydrogenase (COG0460; EC 1.1.1.3): H6X83_RS05495 (WP_212508138.1, 414 aa)
- MetA, Homoserine O-succinyltransferase (COG1897; EC 2.3.1.46): H6X83_RS04340 (WP_212507933.1, 314 aa)
- MetC, Cystathionine gamma-synthase (COG0626; EC 2.5.1.48): H6X83_RS09740 (WP_212506294.1, 377 aa)
- MET17, O-acetylhomoserine sulfhydrylase (COG2873; EC 2.5.1.49): H6X83_RS07890 (WP_212505960.1, 427 aa)
- MetE, Methionine synthase II (cobalamin-independent) (COG0620; EC 2.1.1.14): H6X83_RS06825 (WP_212508369.1, 759 aa)
- MetH1, Methionine synthase I (cobalamin-dependent), methyltransferase domain (COG0646; EC 2.1.1.13): H6X83_RS00985 (WP_212507337.1, 397 aa), H6X83_RS09060 (WP_246419151.1, 847 aa)
- MetH2, Methionine synthase I, cobalamin-binding domain (COG1410; EC 2.1.1.13): H6X83_RS09060 (WP_246419151.1, 847 aa)
- MetK, S-adenosylmethionine synthetase (COG0192; EC 2.5.1.6): H6X83_RS08065 (WP_212505987.1, 393 aa)
Not found in this genome: MET2 (COG2021), MetK2 (COG1812)

Pathway or system: Methionine biosynthesis.
